L-phenylalanine biosynthesis in Colletotrichum asianum

Class: Amino-acid biosynthesis. Proteins placed by automatic annotation (unreviewed entries).

Sub-pathway: phenylpyruvate from prephenate
Step 1 of 1: prephenate dehydratase (EC 4.2.1.51). Genes: GQ607_005517 (A0A8H3WG01)
  prephenate + H(+) = 3-phenylpyruvate + CO2 + H2O [RHEA:21648]
